Organism: Plasmodium falciparum

Inferred computationally, by protein orthology, from the curated human pathway; names of forms and residue numbers follow that pathway's proteins.

Steps:

(1) NRAMP1 transports divalent metal ions across phagosomal membranes of macrophages
Reaction: H+ [phagocytic vesicle lumen] + Divalent metals transported by NRAMP1 [cytosol] -> H+ [cytosol] + Divalent metals transported by NRAMP1 [phagocytic vesicle lumen]
Catalyst: FVRT1(1-550) [late endosome membrane], metal cation:proton antiporter activity
Where:
  Divalent metals transported by NRAMP1 = any of Zn2+, Fe2+, Mn2+
References, PMID: 11237855, 7980580, 8537108
Follows, from another pathway: SLC39A1-4 transports Zn2+ from extracellular region to cytosol; SLC11A2 cotransports Fe2+, H+ from extracellular region to cytosol

Genes (1): FVRT1

These steps make up the pathway: Ion influx/efflux at host-pathogen interface
Reactome R-PFA-6803544

Parent pathway: Antimicrobial peptides

References, PMID: 2468370, 192123, 22138493, 26055725, 25211180